Organism: Beta vulgaris subsp. vulgaris
Source: MapMan bin assignment (MapMan store resource 534)

Genes assigned to this bin (2):
- bv2_033050_cscn
- bv9_211770_njzp

MapMan bin: Multi-process regulation > circadian clock system > evening element regulation > Evening Complex (EC) > component ELF3
Identifier: 27.1.6.3.2
Parent bin: Multi-process regulation > circadian clock system > evening element regulation > Evening Complex (EC)
